Murein Recycling in Zimmermannella faecalis ATCC 13722 B187
Subsystem of EMBL GEMs Zimmermannella faecalis ATCC 13722 B187, a genome-scale metabolic model of Zimmermannella faecalis ATCC 13722 B187. It holds 7 reactions and 6 genes.
The model file names no subsystems; reactions are grouped by the subsystem or pathway that their identifiers have in BiGG, VMH, KEGG or MetaCyc, so a group may be only a fragment of its pathway.

1. Murein D,D-endopeptidase (murein4px4p) (periplasm)
   H2O + Two disacharide linked murein units, tetrapeptide corsslinked tetrapeptide (A2pm->D-ala) (middle of chain) -> Two linked disacharide tetrapeptide murein units (uncrosslinked, middle of chain)  (periplasm)
   Genes: WP_019617949.1 or WP_040904863.1

2. Murein lytic transglycosylase (murein4p4p) (periplasm)
   Two linked disacharide tetrapeptide murein units (uncrosslinked, middle of chain) -> 2 N-Acetyl-D-glucosamine(anhydrous)N-Acetylmuramyl-tetrapeptide  (periplasm)

3. N-Acetyl-D-glucosamine(anhydrous)N-Acetylmuramyl-tetrapeptide amidase (periplasm)
   N-Acetyl-D-glucosamine(anhydrous)N-Acetylmuramyl-tetrapeptide + H2O -> L-alanine-D-glutamate-meso-2,6-diaminoheptanedioate-D-alanine + N-Acetyl-D-glucosamine(anhydrous)N-Acetylmuramic acid  (periplasm)

4. Tetrapeptide (LalaDgluMdapDala) transport via ABC system (periplasm)
   ATP [cytosol] + H2O [cytosol] + L-alanine-D-glutamate-meso-2,6-diaminoheptanedioate-D-alanine [periplasm] -> L-alanine-D-glutamate-meso-2,6-diaminoheptanedioate-D-alanine [cytosol] + ADP [cytosol] + H+ [cytosol] + Phosphate [cytosol]
   Genes: WP_019619008.1 and WP_019619401.1 and WP_019619402.1 and WP_019619403.1

5. UDP-N-acetylmuramate:L-alanyl-gamma-D-glutamyl-meso-diaminopimelate-D-alanine ligase
   L-alanine-D-glutamate-meso-2,6-diaminoheptanedioate-D-alanine + ATP + UDP-N-acetylmuramate -> ADP + H+ + Phosphate + UDP-N-acetylmuramoyl-L-alanyl-D-gamma-glutamyl-meso-2,6-diaminopimelate-D-alanine  (cytosol)

6. UDP-N-acetylmuramoyl-L-alanyl-D-gamma-glutamyl-meso-2,6-diaminopimelate-D-alanine L,D-carboxypeptidase
   H2O + UDP-N-acetylmuramoyl-L-alanyl-D-gamma-glutamyl-meso-2,6-diaminopimelate-D-alanine -> D-Alanine + UDP-N-acetylmuramoyl-L-alanyl-D-gamma-glutamyl-meso-2,6-diaminopimelate  (cytosol)

7. Murein D,D-endopeptidase (murein5px4p) (periplasm)
   H2O + Two disacharide linked murein units, pentapeptide crosslinked tetrapeptide (A2pm->D-ala) (middle of chain) -> Two linked disacharide pentapeptide and tetrapeptide murein units (uncrosslinked, middle of chain)  (periplasm)
   Genes: WP_019617949.1 or WP_040904863.1

Genes: WP_019619008.1, WP_019619401.1, WP_019619402.1, WP_019619403.1, WP_019617949.1, WP_040904863.1